Organism: Canis lupus familiaris

Ligands in cell-cell communication lists:
GAS6: listed by ConnectomeDB2025; inferred from the human pair; PMID 25074926, 8621659, 8939948
LGALS3 (Galectin-3): listed by ConnectomeDB2025; inferred from the human pair; PMID 32664510
PROS1: listed by ConnectomeDB2025; inferred from the human pair; PMID 25074926, 7867073, 8641360
TULP1: listed by ConnectomeDB2025; inferred from the human pair; PMID 20978472

Receptor: TYRO3